Organism: Physcomitrium patens
Source: MapMan bin assignment (PLAZA 5.0)

Genes assigned to this bin (1):
- LOC112284881 (protein unc-13 homolog)

MapMan bin: Cell wall organisation > cellulose > cellulose synthase complex (CSC) > CSC trafficking > regulatory protein (PATROL1)
Identifier: 21.1.1.3.2
Parent bin: Cell wall organisation > cellulose > cellulose synthase complex (CSC) > CSC trafficking
